Fatty acid biosynthesis in Cytobacillus oceanisediminis

Class: Lipid metabolism. Proteins placed by automatic annotation (unreviewed entries).

Member: beta-ketoacyl-[acyl-carrier-protein] synthase III (EC 2.3.1.180); branched-chain beta-ketoacyl-[acyl-carrier-protein] synthase (EC 2.3.1.300). Genes: fabH (IQ19_04941, A0A562J8L3), fabH (IQ19_04021, A0A562JIS0)
  malonyl-[ACP] + acetyl-CoA + H(+) = 3-oxobutanoyl-[ACP] + CO2 + CoA [RHEA:12080]
  2-methylpropanoyl-CoA + malonyl-[ACP] + H(+) = 4-methyl-3-oxopentanoyl-[ACP] + CO2 + CoA [RHEA:42268]
  butanoyl-CoA + malonyl-[ACP] + H(+) = 3-oxohexanoyl-[ACP] + CO2 + CoA [RHEA:42248]
  3-methylbutanoyl-CoA + malonyl-[ACP] + H(+) = 5-methyl-3-oxohexanoyl-[ACP] + CO2 + CoA [RHEA:42272]
  hexanoyl-CoA + malonyl-[ACP] + H(+) = 3-oxooctanoyl-[ACP] + CO2 + CoA [RHEA:42256]
  propanoyl-CoA + malonyl-[ACP] + H(+) = 3-oxopentanoyl-[ACP] + CO2 + CoA [RHEA:42244]
  (2S)-2-methylbutanoyl-CoA + malonyl-[ACP] + H(+) = (4S)-4-methyl-3-oxohexanoyl-[ACP] + CO2 + CoA [RHEA:42276]
  heptanoyl-CoA + malonyl-[ACP] + H(+) = 3-oxononanoyl-[ACP] + CO2 + CoA [RHEA:42260]
  pentanoyl-CoA + malonyl-[ACP] + H(+) = 3-oxoheptanoyl-[ACP] + CO2 + CoA [RHEA:42252]
Member: 3-oxoacyl-[acyl-carrier-protein] reductase (EC 1.1.1.100). Genes: IQ19_03335 (A0A562JPK5), IQ19_02263 (A0A562JWG1)
  a (3R)-hydroxyacyl-[ACP] + NADP(+) = a 3-oxoacyl-[ACP] + NADPH + H(+) [RHEA:17397]
Member: beta-ketoacyl-[acyl-carrier-protein] synthase I (EC 2.3.1.41); beta-ketoacyl-[acyl-carrier-protein] synthase II (EC 2.3.1.179). Genes: IQ19_04942 (A0A562J8P1)
  a fatty acyl-[ACP] + malonyl-[ACP] + H(+) = a 3-oxoacyl-[ACP] + holo-[ACP] + CO2 [RHEA:22836]
  (9Z)-hexadecenoyl-[ACP] + malonyl-[ACP] + H(+) = 3-oxo-(11Z)-octadecenoyl-[ACP] + holo-[ACP] + CO2 [RHEA:55040]
Other members. Genes: acpP (BBV17_13415, A0A1S1YNP4), acpP (IQ19_02264, A0A562JWI7), IQ19_01368 (A0A562K0N7)
